Organism: Alistipes dispar. Proteins placed by automatic annotation (unreviewed entries).

Sub-pathway: protein N(6)-(lipoyl)lysine from octanoyl-[acyl-carrier-protein]
Step 1 of 2: lipoyl(octanoyl) transferase (EC 2.3.1.181). Genes: lipB (A5CPEGH6_12280, A0A4Y1X090)
  octanoyl-[ACP] + L-lysyl-[protein] = N(6)-octanoyl-L-lysyl-[protein] + holo-[ACP] + H(+) [RHEA:17665]
Step 2 of 2: lipoyl synthase (EC 2.8.1.8). Genes: lipA (A5CPEGH6_12290, A0A4Y1WZY4)
  [[Fe-S] cluster scaffold protein carrying a second [4Fe-4S](2+) cluster] + N(6)-octanoyl-L-lysyl-[protein] + 2 oxidized [2Fe-2S]-[ferredoxin] + 2 S-adenosyl-L-methionine + 4 H(+) = [[Fe-S] cluster scaffold protein] + N(6)-[(R)-dihydrolipoyl]-L-lysyl-[protein] + 4 Fe(3+) + 2 hydrogen sulfide + 2 5'-deoxyadenosine + 2 L-methionine + 2 reduced [2Fe-2S]-[ferredoxin] [RHEA:16585]

Pathway: protein lipoylation via endogenous pathway (protein modification) in Alistipes dispar.
